Ciprofloxacin ADME

Organism: Mus musculus
Source: Reactome R-MMU-9793528

Inferred computationally, by protein orthology, from the curated human pathway; names of forms and residue numbers follow that pathway's proteins.

PMID: 20602455, 3292209, 15771225, 2549606, 2369809, 1293050, 2390430

Part of: Drug ADME

Steps, following the curated links (steps without a link are placed after those that make their inputs):

Step 1: SLCO1A2 transports Cipro(1+) into the cytosol
Cipro(1+) [extracellular region] -> H+ [cytosol] + Cipro [cytosol]
Catalyst: Slco1a4 [apical plasma membrane], transmembrane transporter activity
Where:
  Cipro(1+) = ciprofloxacin(1+)
  Cipro = ciprofloxacin zwitterion
PMID: 17274666, 15832500, 21824501

Step 2: ABCG2 transports Cipro from intestinal cell to extracellular space
H2O [cytosol] + ATP [cytosol] + Cipro [cytosol] -> Cipro [extracellular region] + PI [cytosol] + ADP [cytosol]
Catalyst: ABCG2 tetramer [apical plasma membrane], ATPase-coupled transmembrane transporter activity (EC 7.2.2)
Where:
  PI = 1-phosphatidyl-1D-myo-inositol(1-)
  ABCG2 tetramer = complex of 4 HC-ABCG2 (Abcg2)
  HC-ABCG2 (Abcg2): with L-cystine (cross-link) at 603
PMID: 11877335, 21930826, 9283689, 15716365, 18200507

Step 3: ALB binds Cipro
Cipro + ALB -> Cipro:ALB
Takes place in: extracellular region
Where:
  Cipro:ALB = complex of Cipro, ALB
PMID: 1864287, 31323489, 22354288, 3158274, 24913236, 16602760, 28505497
Next: step 4

Step 4: Cipro:ALB dissociates
Cipro:ALB -> Cipro + ALB
Takes place in: extracellular region
PMID: 22354288, 24913236, 16602760
Next: step 5, step 7

Step 5: SLC22A1 transports Cipro into hepatic cell
Cipro [extracellular region] -> Cipro [cytosol]
Catalyst: Slc22a1 [basolateral plasma membrane], transmembrane transporter activity
PMID: 19004926, 23545524, 31004787
Next: step 6

Step 6: ABCG2 transports Cipro from hepatic cell to extracellular space
H2O [cytosol] + ATP [cytosol] + Cipro [cytosol] -> Cipro [extracellular region] + PI [cytosol] + ADP [cytosol]
Catalyst: ABCG2 tetramer [apical plasma membrane], ATPase-coupled transmembrane transporter activity (EC 7.2.2)
PMID: 15901800, 17639028, 18200507

Step 7: SLC22A1 transports Cipro into renal cell
Cipro [extracellular region] -> Cipro [cytosol]
Catalyst: Slc22a1 [basolateral plasma membrane], transmembrane transporter activity
PMID: 8383921, 23545524

Genes (4): Abcg2, Alb, Slc22a1, Slco1a4